A KEGG organism pathway
Organism: Escherichia ruysiae (Prokaryotes > Bacteria > Enterobacteria > Escherichia)
Projected from a reference pathway through KEGG orthologs, so not all of it need apply to this organism.

Reaction sequence 1:
(1) Sulfate <=> Adenylyl sulfate. ATP + Sulfate <=> Diphosphate + Adenylyl sulfate (R00529, EC 2.7.7.4). Catalysed by sulfate adenylyltransferase subunit 1: cysN (OSH18_17905); sulfate adenylyltransferase subunit 2: cysD (OSH18_17900).
(2) Adenylyl sulfate => 3'-Phosphoadenylyl sulfate. ATP + Adenylyl sulfate <=> ADP + 3'-Phosphoadenylyl sulfate (R00509, EC 2.7.1.25). Catalysed by adenylylsulfate kinase: cysC (OSH18_17910).
(3) 3'-Phosphoadenylyl sulfate => Sulfite. Thioredoxin + 3'-Phosphoadenylyl sulfate <=> Thioredoxin disulfide + Sulfite + Adenosine 3',5'-bisphosphate (R02021, EC 1.8.4.8). Catalysed by phosphoadenosine phosphosulfate reductase: cysH (OSH18_17885).
(4) Sulfite <=> Hydrogen sulfide. Hydrogen sulfide + 3 NADP+ + 3 H2O <=> Sulfite + 3 NADPH + 3 H+ (R00858, EC 1.8.1.2). Catalysed by sulfite reductase (NADPH) flavoprotein alpha-component: cysJ (OSH18_17875); sulfite reductase (NADPH) hemoprotein beta-component: cysI (OSH18_17880).

Reaction sequence 2:
(1) L-Serine => O-Acetyl-L-serine. L-Serine + Acetyl-CoA <=> O-Acetyl-L-serine + CoA (R00586, EC 2.3.1.30). Catalysed by serine O-acetyltransferase: cysE (OSH18_13675).
(2) O-Acetyl-L-serine + Hydrogen sulfide => L-Cysteine. O-Acetyl-L-serine + Hydrogen sulfide <=> L-Cysteine + Acetate (R00897, EC 2.5.1.47). Catalysed by cysteine synthase: cysK (OSH18_19375).

Further reactions:
- 3'-Phosphoadenylyl sulfate => Adenylyl sulfate. 3'-Phosphoadenylyl sulfate + H2O <=> Adenylyl sulfate + Orthophosphate (R00508, EC 3.1.3.7). Catalysed by 3'(2'), 5'-bisphosphate nucleotidase: cysQ (OSH18_15445).
- O-Succinyl-L-homoserine + Hydrogen sulfide => Succinate + L-Homocysteine. O-Succinyl-L-homoserine + Hydrogen sulfide <=> L-Homocysteine + Succinate (R01288, EC 2.5.1.48). Catalysed by cystathionine gamma-synthase: metB (OSH18_14020).
- Dimethyl sulfoxide => Dimethyl sulfide. Dimethyl sulfide + Menaquinone + H2O <=> Dimethyl sulfoxide + Menaquinol (R09501, EC 1.8.5.3). Catalysed by anaerobic dimethyl sulfoxide reductase subunit A: dmsA (OSH18_05180); anaerobic dimethyl sulfoxide reductase subunit B: dmsB (OSH18_05175); anaerobic dimethyl sulfoxide reductase subunit C: OSH18_05170.
- Thiosulfate => Sulfite. Thiosulfate + Cyanide ion <=> Sulfite + Thiocyanate (R01931, EC 2.8.1.1). Catalysed by thiosulfate/3-mercaptopyruvate sulfurtransferase: sseA (OSH18_18930); thiosulfate sulfurtransferase: glpE (OSH18_11280).
- Thiosulfate <=> Hydrogen sulfide + Sulfite. Thiosulfate + Menaquinol <=> Sulfite + Hydrogen sulfide + Menaquinone (R10149, EC 1.8.5.5). Catalysed by thiosulfate reductase cytochrome b subunit: OSH18_03075.
- L-Homoserine => O-Succinyl-L-homoserine. Succinyl-CoA + L-Homoserine <=> CoA + O-Succinyl-L-homoserine (R01777, EC 2.3.1.46). Catalysed by homoserine O-succinyltransferase/O-acetyltransferase: metA (OSH18_14400).
- Taurine => Sulfite. Taurine + 2-Oxoglutarate + Oxygen <=> Sulfite + Aminoacetaldehyde + Succinate + CO2 (R05320, EC 1.14.11.17). Catalysed by taurine dioxygenase: tauD (OSH18_07615).
- Alkanesulfonate => Sulfite. Alkanesulfonate + Reduced FMN + Oxygen <=> Aldehyde + FMN + Sulfite + H2O (R07210, EC 1.14.14.5). Catalysed by FMN reductase: ssuE (OSH18_04950); alkanesulfonate monooxygenase: ssuD (OSH18_04960).
- Methanesulfonic acid => Sulfite. Methanesulfonic acid + Reduced FMN + Oxygen <=> FMN + Sulfite + H2O + Formaldehyde (R10206, EC 1.14.14.34, 1.14.14.5). Catalysed by FMN reductase: ssuE; alkanesulfonate monooxygenase: ssuD.

Other genes on the map:
- cysP (OSH18_19325): thiosulfate/sulfate ABC transporter substrate-binding protein CysP [K02048]
- sbp (OSH18_13885): sulfate/thiosulfate ABC transporter substrate-binding protein Sbp [K23163]
- cysT (OSH18_19330): sulfate/thiosulfate ABC transporter permease CysT [K02046]
- cysW (OSH18_19335): sulfate/thiosulfate ABC transporter permease CysW [K02047]
- cysA (OSH18_19340): sulfate/thiosulfate ABC transporter ATP-binding protein CysA [K02045; EC 7.3.2.3]
- tauA (OSH18_07630): taurine ABC transporter substrate-binding protein [K15551]
- tauC (OSH18_07620): taurine ABC transporter permease TauC [K15552]
- tauB (OSH18_07625): taurine ABC transporter ATP-binding subunit [K10831; EC 7.6.2.7]
- ssuA (OSH18_04955): aliphatic sulfonate ABC transporter substrate-binding protein SsuA [K15553]
- ssuC (OSH18_04965): aliphatic sulfonate ABC transporter permease SsuC [K15554]
- ssuB (OSH18_04970): aliphatic sulfonates ABC transporter ATP-binding protein [K15555; EC 7.6.2.14]

Name of this pathway: Sulfur metabolism - Escherichia ruysiae
KEGG pathway eruy00920
Class: Metabolism > Energy metabolism

Modules complete in this genome:
- Cysteine biosynthesis, serine => cysteine (M00021)
- Assimilatory sulfate reduction, sulfate => H2S (M00176)
